Galactose metabolism in Candidatus Macondimonas diazotrophica

Class: Carbohydrate metabolism. Proteins placed by automatic annotation (unreviewed entries).

Member: UDP-glucose 4-epimerase (EC 5.1.3.2). Genes: galE (E4680_07350, A0A4Z0F8U3), galE (E4680_07720, A0A4Z0FAU6)
  UDP-alpha-D-glucose = UDP-alpha-D-galactose [RHEA:22168]
